Organism: Triticum spelta subsp. spelta

Inferred computationally, by protein orthology, from the curated rice pathway; names of forms and residue numbers follow that pathway's proteins.

Steps, following the curated links (steps without a link are placed after those that make their inputs):

Step 1. 2-isopropylmalate synthase
Reaction: KIV + Ac-CoA + H2O => 2-isopropylmalate + CoA-SH
Location: cytosol
Catalyst: Homologues of 2-isopropylmalate synthase B (LOC_OS11G04670.1), 2-isopropylmalate synthase activity (EC 2.3.3.13)
Where:
  KIV = 3-methyl-2-oxobutanoate
  Ac-CoA = acetyl-CoA(4-)
  2-isopropylmalate = (2S)-2-isopropylmalate(2-)
  CoA-SH = coenzyme A(4-)
  Homologues of 2-isopropylmalate synthase B (LOC_OS11G04670.1) = any of TraesTSP5B01G145900, TraesTSP5D01G153300, TraesTSP7A01G194700, TraesTSP5A01G140000
Follows, from another pathway: dihydroxy-acid dehydratase
Followed by: step 2

Step 2. 3-isopropylmalate dehydratase
Reaction: 2-isopropylmalate => 3-isopropylmalate
Location: cytosol
Catalyst: 3-isopropylmalate dehydratase, 3-isopropylmalate dehydratase activity (EC 4.2.1.33)
Where:
  3-isopropylmalate = (2R,3S)-3-isopropylmalate(2-)
  3-isopropylmalate dehydratase = any of Homologues of aconitate hydratase 2 (LOC_OS03G04410.1), Homologues of aconitate hydratase 1 (LOC_OS08G09200.1), Homologues of 3-isopropylmalate dehydratase large subunit 2 (LOC_OS02G03260.1), Homologues of 3-isopropylmalate dehydratase small subunit 2 (LOC_OS02G43830.1)
  Homologues of aconitate hydratase 2 (LOC_OS03G04410.1) = any of TraesTSP4D01G351000, TraesTSP5A01G533500, TraesTSP4B01G356800
  Homologues of aconitate hydratase 1 (LOC_OS08G09200.1) = any of TraesTSP6D01G414000, TraesTSP6A01G388900, TraesTSP6B01G479400
  Homologues of 3-isopropylmalate dehydratase large subunit 2 (LOC_OS02G03260.1) = any of TraesTSP2B01G200400, TraesTSP6B01G118200
  Homologues of 3-isopropylmalate dehydratase small subunit 2 (LOC_OS02G43830.1) = any of TraesTSP6B01G292900, TraesTSP6D01G240300, TraesTSP6A01G224100
Followed by: step 3

Step 3. 3-isopropylmalate dehydrogenase
Reaction: 3-isopropylmalate + NAD+ => 2-isopropyl-3-oxosuccinate + NADH + H+
Location: cytosol
Catalyst: 3-isopropylmalate dehydrogenase [mitochondrial matrix], 3-isopropylmalate dehydrogenase activity (EC 1.1.1.85)
Where:
  2-isopropyl-3-oxosuccinate = (2S)-2-isopropyl-3-oxosuccinate(2-)
  3-isopropylmalate dehydrogenase = any of Homologues of IDH (NAD) r2 (LOC_OS04G40310.1, Homologues of IDH (NAD) c (LOC_OS01G16900.1), Homologues of IDH (NAD) r1 (LOC_OS02G38200.1)
  Homologues of IDH (NAD) r2 (LOC_OS04G40310.1 = any of TraesTSP2D01G368200, TraesTSP2B01G389700, TraesTSP2A01G365700
  Homologues of IDH (NAD) c (LOC_OS01G16900.1) = any of TraesTSP2A01G604600, TraesTSP6B01G243700, TraesTSP6A01G175900, TraesTSP2D01G622800, TraesTSP6D01G194100, TraesTSP2B01G641500
  Homologues of IDH (NAD) r1 (LOC_OS02G38200.1) = any of TraesTSP6A01G187700, TraesTSP6D01G204800, TraesTSP6B01G258200

Step 4. Branched-chain amino acid aminotransferase
Reaction: KIC + L-Glu => L-Leu + 2OG
Location: cytosol
Catalyst: branched-chain-amino-acid transaminase, branched-chain-amino-acid:2-oxoglutarate transaminase activity (EC 2.6.1.42)
Where:
  KIC = 4-methyl-2-oxopentanoate
  L-Glu = L-glutamate(1-)
  L-Leu = L-leucine zwitterion
  2OG = 2-oxoglutarate(2-)
  branched-chain-amino-acid transaminase = any of Homologues of cytokinin-O-glucosyltransferase 2 (LOC_OS04G25800.1), Homologues of aminotransferase domain containing protein (LOC_OS04G47190.1), Homologues of aminotransferase domain containing protein (LOC_OS03G01600.1)
  Homologues of cytokinin-O-glucosyltransferase 2 (LOC_OS04G25800.1) = any of TraesTSP1A01G232000, TraesTSP1D01G235400, TraesTSP1B01G235300
  Homologues of aminotransferase domain containing protein (LOC_OS04G47190.1) = any of TraesTSP2B01G463500, TraesTSP2A01G438600, TraesTSP2D01G440300
  Homologues of aminotransferase domain containing protein (LOC_OS03G01600.1) = any of TraesTSP4B01G388900, TraesTSP5A01G561000, TraesTSP4D01G379700

Members (36): TraesTSP1A01G232000, TraesTSP1B01G235300, TraesTSP1D01G235400, TraesTSP2A01G365700, TraesTSP2A01G438600, TraesTSP2A01G604600, TraesTSP2B01G200400, TraesTSP2B01G389700, TraesTSP2B01G463500, TraesTSP2B01G641500, TraesTSP2D01G368200, TraesTSP2D01G440300, TraesTSP2D01G622800, TraesTSP4B01G356800, TraesTSP4B01G388900, TraesTSP4D01G351000, TraesTSP4D01G379700, TraesTSP5A01G140000, TraesTSP5A01G533500, TraesTSP5A01G561000, TraesTSP5B01G145900, TraesTSP5D01G153300, TraesTSP6A01G175900, TraesTSP6A01G187700, TraesTSP6A01G224100, TraesTSP6A01G388900, TraesTSP6B01G118200, TraesTSP6B01G243700, TraesTSP6B01G258200, TraesTSP6B01G292900, TraesTSP6B01G479400, TraesTSP6D01G194100, TraesTSP6D01G204800, TraesTSP6D01G240300, TraesTSP6D01G414000, TraesTSP7A01G194700

Name of the pathway: Leucine biosynthesis
Plant Reactome R-TSP-1119540; GO: L-leucine biosynthetic process (GO:0009098)

Parent pathway: Amino acid biosynthesis